Pathway: Butanoate metabolism - Serratia liquefaciens
KEGG pathway slq00650
Organism: Serratia liquefaciens (Prokaryotes > Bacteria > Enterobacteria > Serratia)
The steps and any description are KEGG's general ones. This genome's genes are matched to them by orthology.
Only part of this genome's gene assignments is listed here.
Class: Metabolism > Carbohydrate metabolism

GABA (gamma-Aminobutyrate) shunt (module M00027, partly present)
Step 1: L-Glutamate => 4-Aminobutanoate. Reaction R00261.
Step 2: 4-Aminobutanoate <=> Succinate semialdehyde. 4-Aminobutanoate + 2-Oxoglutarate <=> Succinate semialdehyde + L-Glutamate (R01648, EC 2.6.1.19). Catalysed by 4-aminobutyrate aminotransferase: M495_21685.
Step 3: Succinate semialdehyde => Succinate. Succinate semialdehyde + NAD+ + H2O <=> Succinate + NADH + H+ (R00713, EC 1.2.1.16). Catalysed by succinate-semialdehyde dehydrogenase / glutarate-semialdehyde dehydrogenase: M495_12435, gabD (M495_15785), M495_20625, gabD (M495_21680). Alternatively: Succinate semialdehyde + NADP+ + H2O <=> Succinate + NADPH + H+ (R00714, EC 1.2.1.16, 1.2.1.79). Catalysed by succinate-semialdehyde dehydrogenase / glutarate-semialdehyde dehydrogenase: M495_12435, gabD, M495_20625.

Further reactions
Succinate <=> Fumarate. Quinone + Succinate <=> Hydroquinone + Fumarate (R02164, EC 1.3.5.1). Catalysed by succinate dehydrogenase flavoprotein subunit: sdhA (M495_05695); succinate dehydrogenase iron-sulfur subunit: sdhB (M495_05700); succinate dehydrogenase cytochrome b subunit: sdhC (M495_05685); succinate dehydrogenase membrane anchor subunit: sdhD (M495_05690); succinate dehydrogenase flavoprotein subunit: M495_01405; succinate dehydrogenase iron-sulfur subunit: M495_01400; succinate dehydrogenase subunit D: M495_01390.
(R)-Malate <=> Pyruvate. (R)-Malate + NAD+ <=> Pyruvate + CO2 + NADH + H+ (R00215, EC 1.1.1.83). Catalysed by tartrate dehydrogenase/decarboxylase / D-malate dehydrogenase: M495_20610.
Pyruvate => Acetyl-CoA. Acetyl-CoA + Formate <=> CoA + Pyruvate (R00212, EC 2.3.1.54). Catalysed by formate C-acetyltransferase: M495_08015.
Pyruvate => (S)-2-Acetolactate. (S)-2-Acetolactate + CO2 <=> 2 Pyruvate (R00226, EC 2.2.1.6). Catalysed by acetolactate synthase I/II/III large subunit: M495_03030, M495_03100, M495_16915, M495_17685, M495_20660, M495_23840; acetolactate synthase I/III small subunit: M495_03025, ilvH (M495_03105); acetolactate synthase II small subunit: ilvM (M495_23835).
(S)-2-Acetolactate => (R)-Acetoin. (S)-2-Acetolactate <=> (R)-Acetoin + CO2 (R02948, EC 4.1.1.5). Catalysed by acetolactate decarboxylase: M495_17690.
Diacetyl => (S)-Acetoin. Diacetyl + NADH + H+ <=> (S)-Acetoin + NAD+ (R09078, EC 1.1.1.304). Catalysed by meso-butanediol dehydrogenase / (S,S)-butanediol dehydrogenase / diacetyl reductase: M495_02450, M495_10000.
(S)-Acetoin <=> (S,S)-Butane-2,3-diol. (S,S)-Butane-2,3-diol + NAD+ <=> (S)-Acetoin + NADH + H+ (R03707, EC 1.1.1.76). Catalysed by meso-butanediol dehydrogenase / (S,S)-butanediol dehydrogenase / diacetyl reductase: M495_02450, M495_10000.
Pyruvate => Acetyl-CoA. 2 Reduced ferredoxin + Acetyl-CoA + CO2 + 2 H+ <=> 2 Oxidized ferredoxin + Pyruvate + CoA (R01196, EC 1.2.7.1). Catalysed by pyruvate-ferredoxin/flavodoxin oxidoreductase: M495_12970.
Butanal => Butanoyl-CoA. Butanal + CoA + NAD+ <=> Butanoyl-CoA + NADH + H+ (R01172, EC 1.2.1.10). Catalysed by acetaldehyde dehydrogenase / alcohol dehydrogenase: M495_13550; acetaldehyde dehydrogenase: M495_05210, M495_15445.
Crotonoyl-CoA => Butanoyl-CoA. Butanoyl-CoA + NAD+ <=> Crotonoyl-CoA + NADH + H+ (R01171, EC 1.3.1.44). Catalysed by enoyl-[acyl-carrier protein] reductase / trans-2-enoyl-CoA reductase (NAD+): M495_09440.
Crotonoyl-CoA <=> (S)-3-Hydroxybutanoyl-CoA. (S)-3-Hydroxybutanoyl-CoA <=> Crotonoyl-CoA + H2O (R03026, EC 4.2.1.17). Catalysed by enoyl-CoA hydratase: M495_15695; 3-hydroxyacyl-CoA dehydrogenase / enoyl-CoA hydratase / 3-hydroxybutyryl-CoA epimerase: fadJ (M495_17330); 3-hydroxyacyl-CoA dehydrogenase / enoyl-CoA hydratase / 3-hydroxybutyryl-CoA epimerase / enoyl-CoA isomerase: fadB (M495_01165).
(S)-3-Hydroxybutanoyl-CoA <=> Acetoacetyl-CoA. (S)-3-Hydroxybutanoyl-CoA + NAD+ <=> Acetoacetyl-CoA + NADH + H+ (R01975, EC 1.1.1.35). Catalysed by 3-hydroxyacyl-CoA dehydrogenase / enoyl-CoA hydratase / 3-hydroxybutyryl-CoA epimerase: fadJ; 3-hydroxyacyl-CoA dehydrogenase / enoyl-CoA hydratase / 3-hydroxybutyryl-CoA epimerase / enoyl-CoA isomerase: fadB.
(S)-3-Hydroxybutanoyl-CoA <=> Acetoacetyl-CoA. (S)-3-Hydroxybutanoyl-CoA + NADP+ <=> Acetoacetyl-CoA + NADPH + H+ (R01976, EC 1.1.1.157). Catalysed by 3-hydroxybutyryl-CoA dehydrogenase: M495_08525, M495_15705.
(S)-3-Hydroxybutanoyl-CoA <=> (R)-3-Hydroxybutanoyl-CoA (R03276, EC 5.1.2.3). Catalysed by 3-hydroxyacyl-CoA dehydrogenase / enoyl-CoA hydratase / 3-hydroxybutyryl-CoA epimerase: fadJ; 3-hydroxyacyl-CoA dehydrogenase / enoyl-CoA hydratase / 3-hydroxybutyryl-CoA epimerase / enoyl-CoA isomerase: fadB.
Maleic acid <=> Fumarate (R01087, EC 5.2.1.1). Catalysed by maleate isomerase: M495_11490.
meso-2,3-Butanediol <=> (R)-Acetoin. meso-2,3-Butanediol + NAD+ <=> (R)-Acetoin + NADH + H+ (R10505, EC 1.1.1.-). Catalysed by meso-butanediol dehydrogenase / (S,S)-butanediol dehydrogenase / diacetyl reductase: M495_02450, M495_10000.
